Isoprenoid biosynthesis in Weeksella virosa DSM 16922

Genome GCF_000189415.1 (Bacteroidota); 6 of 18 orthologous groups present.

- GpsA, Glycerol-3-phosphate dehydrogenase (COG0240; EC 1.1.1.94): WEEVI_RS05890 (WP_013598243.1, 333 aa)
- HMG1, Hydroxymethylglutaryl-CoA reductase (COG1257; EC 1.1.1.34): WEEVI_RS04045 (WP_255356388.1, 458 aa)
- ERG12, Mevalonate kinase (COG1577; EC 2.7.1.36): WEEVI_RS05735 (WP_013598212.1, 304 aa), WEEVI_RS10165 (WP_013599041.1, 303 aa)
- MVD1, Mevalonate pyrophosphate decarboxylase (COG3407; EC 4.1.1.33): WEEVI_RS05680 (WP_013598201.1, 354 aa)
- Idi, Isopentenyldiphosphate isomerase (COG1443; EC 5.3.3.2): WEEVI_RS02690 (WP_041942238.1, 175 aa)
- IspA, Geranylgeranyl pyrophosphate synthase (COG0142; EC 2.5.1.10): WEEVI_RS09870 (WP_052295797.1, 310 aa), WEEVI_RS10505 (WP_013599108.1, 323 aa)
Not found in this genome: GlpA (COG0578), DAK1 (COG2376), GldA (COG0371), PksG (COG3425), ERG8 (COG3890), LldD (COG1304), Dxr (COG0743), IspD (COG1211), IspE (COG1947), IspF (COG0245), IspG (COG0821), IspH (COG0761)
